Dimethylallyl diphosphate biosynthesis in Linderina pennispora

Class: Isoprenoid biosynthesis. Proteins placed by automatic annotation (unreviewed entries).

Sub-pathway: dimethylallyl diphosphate from isopentenyl diphosphate
Step 1 of 1: isopentenyl-diphosphate Delta-isomerase (EC 5.3.3.2). Genes: DL89DRAFT_274145 (A0A1Y1WIM3)
  isopentenyl diphosphate = dimethylallyl diphosphate [RHEA:23284]
